Vancomycin resistance - Brucella suis 1330
KEGG pathway bms01502
Organism: Brucella suis 1330 (Prokaryotes > Bacteria > Alphaproteobacteria > Brucella)
Projected from a reference pathway through KEGG orthologs, so not all of it need apply to this organism.
Class: Human Diseases > Drug resistance: antimicrobial

## Genes
* ddlA (BR1271): D-alanine--D-alanine ligase [K01921; EC 6.3.2.4]
* ddlB (BR1428): D-alanine--D-alanine ligase [K01921; EC 6.3.2.4]
* alr (BRA0923): alanine racemase [K01775; EC 5.1.1.1]
* murF (BR1435): UDP-N-acetylmuramoylalanyl-D-glutamyl-2,6-diaminopimelate--D-alanyl-D-alanyl ligase [K01929; EC 6.3.2.10]
* mraY (BR1434): phospho-N-acetylmuramoyl-pentapeptide-transferase [K01000; EC 2.7.8.13]
* murG (BR1431): UDP-N-acetylglucosamine--N-acetylmuramyl-(pentapeptide) pyrophosphoryl-undecaprenol N-acetylglucosamine transferase [K02563; EC 2.4.1.227]
